Cholesterol metabolism in Yersinia frederiksenii ATCC 33641
Subsystem of AGORA2 Yersinia frederiksenii ATCC 33641, a genome-scale metabolic model of Yersinia frederiksenii ATCC 33641, version 2.01. It holds 4 reactions and 3 genes.

1. Dimethylallyltranstransferase, EC 2.5.1.1
   Dimethylallyl diphosphate + Isopentenyl diphosphate → Geranyl diphosphate + Diphosphate  (cytosol)
   Genes: g.1009.peg.1260 and g.1009.peg.1260 and g.1009.peg.1100 and unknown gene
   Rhea 22411; KEGG R01658; MetaNetX MNXR97512

2. Geranyltranstransferase, EC 2.5.1.10
   Geranyl diphosphate + Isopentenyl diphosphate → Farnesyl diphosphate + Diphosphate  (cytosol)
   Genes: (g.1009.peg.1260 and g.1009.peg.1100 and g.1009.peg.1260 and unknown gene) or g.1009.peg.1260
   Rhea 19364; KEGG R02003; MetaNetX MNXR99634

3. Farnesyltranstransferase, EC 2.5.1.29
   Farnesyl diphosphate + Isopentenyl diphosphate → 2-trans,6-trans,10-trans-geranylgeranyl diphosphate(3-) + Diphosphate  (cytosol)
   Genes: g.1009.peg.1100
   MetaNetX MNXR55435

4. Farnesyltranstransferase (Trans, Trans, Cis-Geranylgeranyl Diphosphate-Generating), EC 2.5.1.-
   Farnesyl diphosphate + Isopentenyl diphosphate → Diphosphate + trans,trans,cis-Geranylgeranyl diphosphate  (cytosol)
   Genes: g.1009.peg.2299
   MetaNetX MNXR99666